Benzoate degradation - Streptomyces marincola
KEGG pathway smao00362
Organism: Streptomyces marincola (Prokaryotes > Bacteria > Actinomycetota > Streptomyces)
Genes are placed on KEGG's reference pathway by orthology. The organism may not use every step.
Class: Metabolism > Xenobiotics biodegradation and metabolism

Reactions
Cyclohexane-1-carboxylate => trans-4-Hydroxycyclohexanecarboxylate. Cyclohexane-1-carboxylate + 2 Reduced ferredoxin + Oxygen + 2 H+ <=> trans-4-Hydroxycyclohexanecarboxylate + 2 Oxidized ferredoxin + H2O (R13327, EC 1.14.15.40). Catalysed by 3-phenylpropionate/trans-cinnamate dioxygenase ferredoxin reductase component: CAG99_20640, CAG99_22575.
2-Hydroxymuconate <=> gamma-Oxalocrotonate (R03966, EC 5.3.2.6). Catalysed by 4-oxalocrotonate tautomerase: CAG99_18750.
3-Oxoadipyl-CoA => Succinyl-CoA + Acetyl-CoA. Succinyl-CoA + Acetyl-CoA <=> CoA + 3-Oxoadipyl-CoA (R00829, EC 2.3.1.16). Catalysed by acetyl-CoA acyltransferase: CAG99_03595.
4-Hydroxybenzoate <=> 3,4-Dihydroxybenzoate. 4-Hydroxybenzoate + Oxygen + NADPH + H+ <=> 3,4-Dihydroxybenzoate + NADP+ + H2O (R01298, EC 1.14.13.2). Catalysed by p-hydroxybenzoate 3-monooxygenase: CAG99_12890.
3-Hydroxypimeloyl-CoA => 3-Oxopimeloyl-CoA. 3-Hydroxypimeloyl-CoA + NAD+ <=> 3-Oxopimeloyl-CoA + NADH + H+ (R05305, EC 1.1.1.35). Catalysed by 3-hydroxyacyl-CoA dehydrogenase / enoyl-CoA hydratase / 3-hydroxybutyryl-CoA epimerase: CAG99_01655.
3-Oxopimeloyl-CoA => Glutaryl-CoA. 3-Oxopimeloyl-CoA + CoA <=> Glutaryl-CoA + Acetyl-CoA (R05586, EC 2.3.1.16). Catalysed by acetyl-CoA acyltransferase: CAG99_03595.
Glutaryl-CoA => Crotonoyl-CoA. Glutaryl-CoA + Electron-transferring flavoprotein <=> Crotonoyl-CoA + Reduced electron-transferring flavoprotein + CO2 (R02488, EC 1.3.8.6). Catalysed by glutaryl-CoA dehydrogenase: CAG99_23965.
Crotonoyl-CoA => (S)-3-Hydroxybutanoyl-CoA. (S)-3-Hydroxybutanoyl-CoA <=> Crotonoyl-CoA + H2O (R03026, EC 4.2.1.17). Catalysed by 3-hydroxyacyl-CoA dehydrogenase / enoyl-CoA hydratase / 3-hydroxybutyryl-CoA epimerase: CAG99_01655.
(S)-3-Hydroxybutanoyl-CoA => Acetoacetyl-CoA. (S)-3-Hydroxybutanoyl-CoA + NADP+ <=> Acetoacetyl-CoA + NADPH + H+ (R01976, EC 1.1.1.157). Catalysed by 3-hydroxybutyryl-CoA dehydrogenase: CAG99_05770, CAG99_25095.
Acetoacetyl-CoA => Acetyl-CoA. 2 Acetyl-CoA <=> CoA + Acetoacetyl-CoA (R00238, EC 2.3.1.16, 2.3.1.9). Catalysed by acetyl-CoA C-acetyltransferase: CAG99_01660, CAG99_02475, CAG99_05675, CAG99_17075; acetyl-CoA acyltransferase: CAG99_03595.

Compounds on the reference map, across all species
Pyruvate; Acetyl-CoA; Oxaloacetate; Acetaldehyde; Catechol; Succinyl-CoA; Phenol; 4-Hydroxybenzoate; Benzoate; 2,3-Dihydroxybenzoate; 3,4-Dihydroxybenzoate; Acetoacetyl-CoA; Benzoyl-CoA; Glutaryl-CoA; Hydroquinone; 3-Hydroxybenzoate; 2-Hydroxy-2,4-pentadienoate; 2,5-Dihydroxybenzoate; 2-Hydroxymuconate semialdehyde; 3-Oxoadipate; Crotonoyl-CoA; Pimeloyl-CoA; (S)-3-Hydroxybutanoyl-CoA; 3-Carboxy-cis,cis-muconate; 2-Carboxy-2,5-dihydro-5-oxofuran-2-acetate; Benzene; Resorcinol; 2-Maleylacetate; 3-Oxoadipyl-CoA; Glutaconyl-1-CoA; cis,cis-Muconate; 2-Hydroxymuconate; 4-Methoxybenzoate; Benzene-1,2,4-triol; 4-Hydroxybenzoyl-CoA; gamma-Oxalocrotonate; 2-Oxo-2,3-dihydrofuran-5-acetate; 4-Hydroxy-2-oxopentanoate; 2-Pyrone-4,6-dicarboxylate; 3-Hydroxy-cis,cis-muconate; 4-Oxocyclohexanecarboxylate; cis-1,2-Dihydrobenzene-1,2-diol; 4-Carboxy-4-hydroxy-2-oxoadipate; (1E,3E)-4-Hydroxybuta-1,3-diene-1,2,4-tricarboxylate; trans-4-Hydroxycyclohexanecarboxylate; (1E)-4-Oxobut-1-ene-1,2,4-tricarboxylate; 3-Carboxy-2-hydroxymuconate semialdehyde; 4-Carboxy-2-hydroxymuconate semialdehyde; 3-Carboxy-2,5-dihydro-5-oxofuran-2-acetate; 2-Hydroxy-2-hydropyrone-4,6-dicarboxylate; Parapyruvate; 4-Methylene-2-oxoglutarate; (1R,6S)-1,6-Dihydroxycyclohexa-2,4-diene-1-carboxylate; Cyclohexa-1,5-diene-1-carbonyl-CoA; 2-Aminobenzenesulfonate; 3-Sulfocatechol; 3-Hydroxypimeloyl-CoA; 3-Oxopimeloyl-CoA; 6-Carboxyhex-2-enoyl-CoA; 6-Hydroxycyclohex-1-ene-1-carbonyl-CoA; Cyclohexa-2,5-diene-1-carbonyl-CoA; Cyclohexa-1,4-diene-1-carbonyl-CoA; Cyclohex-1-ene-1-carbonyl-CoA; 2-Hydroxycyclohexane-1-carbonyl-CoA; 2-Oxocyclohexane-1-carbonyl-CoA; 6-Oxocyclohex-1-ene-1-carbonyl-CoA; Cyclohexane-1-carboxylate; Cyclohexane-1-carbonyl-CoA; 5-Carboxy-2-pentenoyl-CoA; (S)-5-Oxo-2,5-dihydrofuran-2-acetate; 3,4-Didehydroadipyl-CoA; 3,4-Didehydroadipyl-CoA semialdehyde; 2,3-Epoxy-2,3-dihydrobenzoyl-CoA; 2,6-Dihydroxybenzoate; cis-4-Hydroxycyclohexane-1-carboxylate; 4-Oxocyclohex-2-ene-1-carboxylate; 4-Oxocyclohex-2,5-dienecarboxylate

Related pathways
Glycolysis / Gluconeogenesis; Citrate cycle (TCA cycle); Tyrosine metabolism; Phenylalanine metabolism; Chlorocyclohexane and chlorobenzene degradation; Aminobenzoate degradation; Folate biosynthesis
